# Exopolysaccharide biosynthesis - Burkholderia humptydooensis FDAARGOS_899
KEGG pathway bhg00543
Organism: Burkholderia humptydooensis FDAARGOS_899 (Prokaryotes > Bacteria > Betaproteobacteria > Burkholderia)
Genes are placed on KEGG's reference pathway by orthology. The organism may not use every step.
Class: Metabolism > Glycan biosynthesis and metabolism

Genes
  I6G56_11030: glycosyltransferase WbuB [K03208]
  I6G56_16540: serine acetyltransferase [K03819; EC 2.3.1.-]
  cysE (I6G56_13420): serine O-acetyltransferase [K00640; EC 2.3.1.30]
  I6G56_21210: serine acetyltransferase [K00640; EC 2.3.1.30]
  I6G56_29460: serine acetyltransferase [K00640; EC 2.3.1.30]
